# Protein modification > phosphorylation > protein aspartate phosphatase superfamily > FCP phosphatase families > subcluster G phosphatase

Organism: Cenchrus purpureus
Source: MapMan bin assignment (PLAZA 5.0)

Genes assigned to this bin (4):
GWHGAORA003556, GWHGAORA031512, GWHGAORA038527, GWHGAORA044897

Identifier: 18.4.26.1.4
Parent bin: Protein modification > phosphorylation > protein aspartate phosphatase superfamily > FCP phosphatase families
